Organism: Vagococcus fluvialis. Proteins placed by automatic annotation (unreviewed entries).

Sub-pathway: nicotinate D-ribonucleotide from nicotinate
Step 1 of 1: nicotinate phosphoribosyltransferase (EC 6.3.4.21). Genes: CBF32_09135 (A0A369AUE6)
  5-phospho-alpha-D-ribose 1-diphosphate + nicotinate + ATP + H2O = nicotinate beta-D-ribonucleotide + ADP + phosphate + diphosphate [RHEA:36163]

Sub-pathway: deamido-NAD(+) from nicotinate D-ribonucleotide
Step 1 of 1: nicotinate-nucleotide adenylyltransferase (EC 2.7.7.18). Genes: nadD (CBF32_07565, A0A369AYY1)
  nicotinate beta-D-ribonucleotide + ATP + H(+) = deamido-NAD(+) + diphosphate [RHEA:22860]

Sub-pathway: NAD(+) from deamido-NAD(+) (ammonia route)
Step 1 of 1: NAD(+) synthase (EC 6.3.1.5). Genes: nadE (CBF32_05895, A0A430A763)
  deamido-NAD(+) + NH4(+) + ATP = AMP + diphosphate + NAD(+) + H(+) [RHEA:21188]

Pathway: NAD(+) biosynthesis (cofactor biosynthesis) in Vagococcus fluvialis.
